Organism: Anopheles minimus. Proteins placed by automatic annotation (unreviewed entries).

Member: glutamate synthase (NADH) (EC 1.4.1.14). Genes: AMIN008004 (A0A182WCC4)
  2 L-glutamate + NAD(+) = L-glutamine + 2-oxoglutarate + NADH + H(+) [RHEA:13753]

Pathway: nitrogen metabolism (energy metabolism) in Anopheles minimus.
